MapMan bin: Nucleotide metabolism > pyrimidines > de novo biosynthesis > UMP synthase
Species: Calamus simplicifolius
Database: MapMan bin assignment (PLAZA 5.0)
Identifier: 6.2.1.5
Parent bin: Nucleotide metabolism > pyrimidines > de novo biosynthesis

Genes assigned to this bin (2):
- CALSI_Maker00009413
- CALSI_Maker00043905
